A KEGG organism pathway
Organism: Acinetobacter chinensis (Prokaryotes > Bacteria > other Gammaproteobacteria > Acinetobacter)
The steps and any description are KEGG's general ones. This genome's genes are matched to them by orthology.

[Reactions]
- L-Asparagine => L-Aspartate. L-Asparagine + H2O <=> L-Aspartate + Ammonia (R00485, EC 3.5.1.1). Catalysed by L-asparaginase: CDG60_03185.
- Glycine <=> L-Serine. 5,10-Methylenetetrahydrofolate + Glycine + H2O <=> Tetrahydrofolate + L-Serine (R00945, EC 2.1.2.1). Catalysed by glycine hydroxymethyltransferase: CDG60_12120.

This pathway is Cyanoamino acid metabolism - Acinetobacter chinensis.
KEGG pathway achi00460
Class: Metabolism > Metabolism of other amino acids
